A KEGG organism pathway
Organism: Microbacterium horticulturae (Prokaryotes > Bacteria > Actinomycetota > Microbacterium)
Derived from the reference map by orthology, which does not show that the pathway is active here.
Only part of this genome's gene assignments is listed here.

[Genes]
  mraY (PU630_06290): phospho-N-acetylmuramoyl-pentapeptide-transferase [K01000; EC 2.7.8.13]
  murG (PU630_06305): UDP-N-acetylglucosamine--N-acetylmuramyl-(pentapeptide) pyrophosphoryl-undecaprenol N-acetylglucosamine transferase [K02563; EC 2.4.1.227]
  PU630_00690: M15 family metallopeptidase [K07260; EC 3.4.17.14]

The pathway described above: Vancomycin resistance - Microbacterium horticulturae
KEGG pathway mhot01502
Class: Human Diseases > Drug resistance: antimicrobial
